A KEGG organism pathway
Organism: Roseateles sp. DAIF2 (Prokaryotes > Bacteria > Betaproteobacteria > Roseateles)
Derived from the reference map by orthology, which does not show that the pathway is active here.

Reaction sequence 1 (genes listed for only part of it):
1) L-Proline => L-Prolyl-[pcp]. L-Proline + Peptidyl-carrier protein + ATP <=> L-Prolyl-[pcp] + AMP + Diphosphate (R06746, EC 6.2.1.53). Catalysed by L-proline---[L-prolyl-carrier protein] ligase: G8A07_12235; peptidyl carrier protein: G8A07_12250.
2) L-Prolyl-[pcp] => Pyrrole-2-carbonyl-[pcp]. L-Prolyl-[pcp] + 2 Electron-transferring flavoprotein <=> Pyrrole-2-carbonyl-[pcp] + 2 Reduced electron-transferring flavoprotein (R06747, EC 1.3.8.14). Catalysed by L-prolyl-PCP dehydrogenase: G8A07_12225.
3) Pyrrole-2-carbonyl-[pcp] => Pyrrolyl-2-carboxyl-S-[acyl-carrier protein]. Pyrrole-2-carbonyl-[pcp] + Acyl-carrier protein <=> Pyrrolyl-2-carboxyl-S-[acyl-carrier protein] + Peptidyl-carrier protein (R11665, EC 2.3.1.-). Catalysed by beta-ketoacyl ACP synthase: G8A07_12230.
4) Pyrrolyl-2-carboxyl-S-[acyl-carrier protein] => 4-Hydroxy-2,2'-bipyrrole-5-methanol. Pyrrolyl-2-carboxyl-S-[acyl-carrier protein] + Malonyl-CoA + L-Serine <=> 4-Hydroxy-2,2'-bipyrrole-5-methanol + CoA + Acyl-carrier protein + 2 CO2 + H2O (R11667). Catalysed by 4-hydroxy-2,2'-bipyrrole-5-methanol synthase: G8A07_12240.
5) 4-Hydroxy-2,2'-bipyrrole-5-methanol => 4-Hydroxy-2,2'-bipyrrole-5-carbaldehyde. 4-Hydroxy-2,2'-bipyrrole-5-methanol + NADP+ <=> 4-Hydroxy-2,2'-bipyrrole-5-carbaldehyde + NADPH + H+ (R11668). Catalysed by 4-hydroxy-2,2'-bipyrrole-5-methanol dehydrogenase: G8A07_12215. Alternatively: 4-Hydroxy-2,2'-bipyrrole-5-methanol + NAD+ <=> 4-Hydroxy-2,2'-bipyrrole-5-carbaldehyde + NADH + H+ (R11669). Catalysed by 4-hydroxy-2,2'-bipyrrole-5-methanol dehydrogenase: G8A07_12215.
6) 4-Hydroxy-2,2'-bipyrrole-5-carbaldehyde => 4-Methoxy-2,2'-bipyrrole-5-carbaldehyde. 4-Hydroxy-2,2'-bipyrrole-5-carbaldehyde + S-Adenosyl-L-methionine <=> 4-Methoxy-2,2'-bipyrrole-5-carbaldehyde + S-Adenosyl-L-homocysteine (R11670, EC 2.1.1.-). Catalysed by 4-hydroxy-2,2'-bipyrrole-5-carbaldehyde O-methyltransferase: G8A07_12185.
7) New starting compound: Dodecanoyl-[acyl-carrier protein] => Dodecanoic acid. Reaction R04014. No gene is listed for this step.
8) Dodecanoic acid => 4-Keto-2-undecylpyrroline. Reaction R11664. No gene is listed for this step.
9) 4-Keto-2-undecylpyrroline => 2-Undecylpyrrole. Reaction R11663 or R11666. No gene is listed for this step.
10) 4-Methoxy-2,2'-bipyrrole-5-carbaldehyde + 2-Undecylpyrrole => Undecylprodigiosin. 4-Methoxy-2,2'-bipyrrole-5-carbaldehyde + 2-Undecylpyrrole + ATP <=> Undecylprodigiosin + ADP + Orthophosphate (R11673). Catalysed by prodigiosin/undecylprodigiosin synthetase: G8A07_12180.

Further reactions:
4-Methoxy-2,2'-bipyrrole-5-carbaldehyde + 2-Methyl-3-n-amyl-pyrrole => Prodigiosin. 4-Methoxy-2,2'-bipyrrole-5-carbaldehyde + 2-Methyl-3-n-amyl-pyrrole + ATP <=> Prodigiosin + ADP + Orthophosphate (R11662). Catalysed by prodigiosin/undecylprodigiosin synthetase: G8A07_12180.
Malonyl-CoA => Dodecanoyl-[acyl-carrier protein]. Malonyl-CoA + Acetyl-CoA <=> Dodecanoyl-[acyl-carrier protein] (R11671). Catalysed by 3-oxoacyl-[acyl-carrier protein] reductase: G8A07_04285, fabG (G8A07_06545), fabG (G8A07_07295), G8A07_11735, G8A07_26780; enoyl-[acyl-carrier protein] reductase I: fabI (G8A07_16545); [acyl-carrier-protein] S-malonyltransferase: fabD (G8A07_07290).

The pathway described above: Prodigiosin biosynthesis - Roseateles sp. DAIF2
KEGG pathway kia00333
Class: Metabolism > Biosynthesis of other secondary metabolites
